DUMP biosynthesis in Harpegnathos saltator

Class: Pyrimidine metabolism. Proteins placed by automatic annotation (unreviewed entries).

Sub-pathway: dUMP from dCTP (dUTP route)
Step 2 of 2: dUTP diphosphatase (EC 3.6.1.23). Genes: EAI_07225 (E2BVQ2)
  dUTP + H2O = dUMP + diphosphate + H(+) [RHEA:10248]
